Membrane Lipid Metabolism in Desulfovibrio oxyclinae DSM 11498
Subsystem of EMBL GEMs Desulfovibrio oxyclinae DSM 11498, a genome-scale metabolic model of Desulfovibrio oxyclinae DSM 11498. It holds 32 reactions and 6 genes.
The model file names no subsystems; reactions are grouped by the subsystem or pathway that their identifiers have in BiGG, VMH, KEGG or MetaCyc, so a group may be only a fragment of its pathway.

- FAD + Tetradecanoyl-CoA (n-C14:0CoA) <-> FADH2 + Trans-Tetradec-2-enoyl-CoA in the cytosol. Acyl-CoA dehydrogenase (tetradecanoyl-CoA) (EC 1.3.99.3), no gene assigned.
- Tetradecenoyl-CoA (n-C14:1CoA) <-> Trans-Tetradec-2-enoyl-CoA in the cytosol. 3-cis-2-trans-enoyl-CoA isomerase (EC 5.3.3.8), encoded by WP_018125553.1.
- FAD + Stearoyl-CoA (n-C18:0CoA) <-> FADH2 + Trans-Octadec-2-enoyl-CoA in the cytosol. Acyl-CoA dehydrogenase (octadecanoyl-CoA), no gene assigned.
- Octadecenoyl-CoA (n-C18:1CoA) <-> Trans-Octadec-2-enoyl-CoA in the cytosol. 3-cis-2-trans-enoyl-CoA isomerase (EC 5.3.3.8), encoded by WP_018125553.1.
- (S)-3-Hydroxyoctadecanoyl-CoA <-> H2O + Trans-Octadec-2-enoyl-CoA in the cytosol. 3-hydroxyacyl-CoA dehydratase (3-hydroxyoctadecanoyl-CoA) (EC 4.2.1.134), no gene assigned.
- Hexadecenoyl-CoA (n-C16:1CoA) <-> Trans-Hexadec-2-enoyl-CoA in the cytosol. 3-cis-2-trans-enoyl-CoA isomerase (EC 5.3.3.8), encoded by WP_018125553.1.
- FAD + Palmitoyl-CoA (n-C16:0CoA) <-> FADH2 + Trans-Hexadec-2-enoyl-CoA in the cytosol. Acyl-CoA dehydrogenase (hexadecanoyl-CoA) (EC 1.3.99.3), no gene assigned.
- (S)-3-Hydroxyhexadecanoyl-CoA <-> H2O + Trans-Hexadec-2-enoyl-CoA in the cytosol. 3-hydroxyacyl-CoA dehydratase (3-hydroxyhexadecanoyl-CoA) (EC 4.2.1.74), no gene assigned.
- Acetyl-CoA + Tetradecanoyl-CoA (n-C14:0CoA) <-> 3-Oxohexadecanoyl-CoA + CoA in the cytosol. Acetyl-CoA C-acyltransferase (tetradecanoyl-CoA) (r) (EC 2.3.1.9), no gene assigned.
- 3-Oxohexadecanoyl-CoA + H+ + NADH <-> (S)-3-Hydroxyhexadecanoyl-CoA + NAD+ in the cytosol. 3-hydroxyacyl-CoA dehydrogenase (3-oxohexadecanoyl-CoA) (EC 1.1.1.35), encoded by WP_018123310.1.
- (S)-3-Hydroxyhexadecanoyl-CoA + NAD+ -> 3-Oxohexadecanoyl-CoA + H+ + NADH in the cytosol. 3-hydroxyacyl-CoA dehydrogenase (3-oxohexadecanoyl-CoA) (EC 1.1.1.35), encoded by WP_018125553.1.
- 3-Oxooctadecanoyl-CoA + CoA <-> Acetyl-CoA + Palmitoyl-CoA (n-C16:0CoA) in the cytosol. Acetyl-CoA acyltransferase (hexadecanoyl-CoA), (r), no gene assigned.
- Acetyl-CoA + ATP + Bicarbonate -> ADP + H+ + Malonyl-CoA + Phosphate in the cytosol. Acetyl-CoA carboxylase (EC 6.4.1.2), no gene assigned.
- Acyl carrier protein + Malonyl-CoA <-> CoA + Malonyl-[acyl-carrier protein] in the cytosol. Malonyl-CoA-ACP transacylase (EC 2.3.1.86), encoded by WP_018125998.1 or (WP_018125974.1 and WP_018125998.1).
- Acetyl-ACP + H+ + Malonyl-[acyl-carrier protein] -> Acyl carrier protein + Acetoacetyl-ACP + CO2 in the cytosol. Beta-ketoacyl-ACP synthase (EC 2.3.1.86), encoded by WP_018125972.1 or WP_018125975.1.
- Acyl carrier protein + Acetyl-CoA <-> Acetyl-ACP + CoA in the cytosol. Acetyl-CoA ACP transacylase (EC 2.3.1.86), encoded by WP_018125972.1 or WP_018125975.1 or (WP_018125972.1 and WP_018125974.1).
- Acetyl-CoA + H+ + Malonyl-[acyl-carrier protein] -> Acetoacetyl-ACP + CO2 + CoA in the cytosol. Beta-ketoacyl-ACP synthase (2) (EC 2.3.1.180), encoded by WP_018125972.1 or WP_018125975.1.
- H+ + Malonyl-[acyl-carrier protein] -> Acetyl-ACP + CO2 in the cytosol. Malonyl-ACP decarboxylase (EC 4.1.1.87), encoded by WP_018125972.1 or WP_018125975.1.
- Acetoacetyl-CoA + H+ + NADH <-> (S)-3-Hydroxybutanoyl-CoA + NAD+ in the cytosol. 3-hydroxyacyl-CoA dehydrogenase (acetoacetyl-CoA) (EC 1.1.1.35), encoded by WP_018123310.1.
- (S)-3-Hydroxybutanoyl-CoA + NAD+ -> Acetoacetyl-CoA + H+ + NADH in the cytosol. 3-hydroxyacyl-CoA dehydrogenase (acetoacetyl-CoA) (EC 1.1.1.35), encoded by WP_018125553.1.
- 3-Oxohexanoyl-CoA + H+ + NADH <-> (S)-3-Hydroxyhexanoyl-CoA + NAD+ in the cytosol. 3-hydroxyacyl-CoA dehydrogenase (3-oxohexanoyl-CoA) (EC 1.1.1.35), encoded by WP_018123310.1.
- (S)-3-Hydroxyhexanoyl-CoA + NAD+ -> 3-Oxohexanoyl-CoA + H+ + NADH in the cytosol. 3-hydroxyacyl-CoA dehydrogenase (3-oxohexanoyl-CoA) (EC 1.1.1.35), encoded by WP_018125553.1.
- 3-Oxooctanoyl-CoA + H+ + NADH <-> (S)-3-Hydroxyoctanoyl-CoA + NAD+ in the cytosol. 3-hydroxyacyl-CoA dehydrogenase (3-oxooctanoyl-CoA) (EC 1.1.1.35), encoded by WP_018123310.1.
- (S)-3-Hydroxyoctanoyl-CoA + NAD+ -> 3-Oxooctanoyl-CoA + H+ + NADH in the cytosol. 3-hydroxyacyl-CoA dehydrogenase (3-oxooctanoyl-CoA) (EC 1.1.1.35), encoded by WP_018125553.1.
- 3-Oxodecanoyl-CoA + H+ + NADH <-> (S)-3-Hydroxydecanoyl-CoA + NAD+ in the cytosol. 3-hydroxyacyl-CoA dehydrogenase (3-oxodecanoyl-CoA) (EC 1.1.1.35), encoded by WP_018123310.1.
- (S)-3-Hydroxydecanoyl-CoA + NAD+ -> 3-Oxodecanoyl-CoA + H+ + NADH in the cytosol. 3-hydroxyacyl-CoA dehydrogenase (3-oxodecanoyl-CoA) (EC 1.1.1.35), encoded by WP_018125553.1.
- 3-Oxododecanoyl-CoA + H+ + NADH <-> (S)-3-Hydroxydodecanoyl-CoA + NAD+ in the cytosol. 3-hydroxyacyl-CoA dehydrogenase (3-oxododecanoyl-CoA) (EC 1.1.1.35), encoded by WP_018123310.1.
- (S)-3-Hydroxydodecanoyl-CoA + NAD+ -> 3-Oxododecanoyl-CoA + H+ + NADH in the cytosol. 3-hydroxyacyl-CoA dehydrogenase (3-oxododecanoyl-CoA) (EC 1.1.1.35), encoded by WP_018125553.1.
- 3-Oxotetradecanoyl-CoA + H+ + NADH <-> (S)-3-Hydroxytetradecanoyl-CoA + NAD+ in the cytosol. 3-hydroxyacyl-CoA dehydrogenase (3-oxotetradecanoyl-CoA) (EC 1.1.1.35), encoded by WP_018123310.1.
- (S)-3-Hydroxytetradecanoyl-CoA + NAD+ -> 3-Oxotetradecanoyl-CoA + H+ + NADH in the cytosol. 3-hydroxyacyl-CoA dehydrogenase (3-oxotetradecanoyl-CoA) (EC 1.1.1.35), encoded by WP_018125553.1.
- 3-Oxooctadecanoyl-CoA + H+ + NADH <-> (S)-3-Hydroxyoctadecanoyl-CoA + NAD+ in the cytosol. 3-hydroxyacyl-CoA dehydrogenase (3-oxooctadecanoyl-CoA), peroxisomal (EC 1.1.1.35), encoded by WP_018123310.1.
- (S)-3-Hydroxyoctadecanoyl-CoA + NAD+ -> 3-Oxooctadecanoyl-CoA + H+ + NADH in the cytosol. 3-hydroxyacyl-CoA dehydrogenase (3-oxooctadecanoyl-CoA) (EC 1.1.1.35), encoded by WP_018125553.1.

Genes: WP_018125972.1, WP_018125975.1, WP_018125974.1, WP_018125553.1, WP_018123310.1, WP_018125998.1